Upstream protein: KATNA1
Organism: Homo sapiens
Modification: phosphorylation
Evidence: text mining, prediction, high-throughput screens or automatic expansion of pathway diagrams; not curated as such by hand; the effect may be indirect
Protein name: Katanin p60 ATPase-containing subunit A1

Proteins and sites reported downstream:
1. KATNA1: Ser42 [Sparser]; Ser109 [Sparser]; Thr133 [Sparser]